Lysine biosynthesis - Clostridium innocuum
KEGG pathway ciu00300
Organism: Clostridium innocuum (Prokaryotes > Bacteria > Clostridia > Clostridium)
The steps and any description are KEGG's general ones. This genome's genes are matched to them by orthology.
Class: Metabolism > Amino acid metabolism

Lysine biosynthesis, DAP aminotransferase pathway, aspartate => lysine (module M00527, complete in this genome)
1) L-Aspartate => 4-Phospho-L-aspartate. ATP + L-Aspartate <=> ADP + 4-Phospho-L-aspartate (R00480, EC 2.7.2.4). Catalysed by aspartate kinase: G4D55_01865, G4D55_05310, G4D55_16140.
2) 4-Phospho-L-aspartate => L-Aspartate 4-semialdehyde. L-Aspartate 4-semialdehyde + Orthophosphate + NADP+ <=> 4-Phospho-L-aspartate + NADPH + H+ (R02291, EC 1.2.1.11). Catalysed by aspartate-semialdehyde dehydrogenase: G4D55_16145.
3) L-Aspartate 4-semialdehyde => (2S,4S)-4-Hydroxy-2,3,4,5-tetrahydrodipicolinate. L-Aspartate 4-semialdehyde + Pyruvate <=> (2S,4S)-4-Hydroxy-2,3,4,5-tetrahydrodipicolinate + H2O (R10147, EC 4.3.3.7). Catalysed by 4-hydroxy-tetrahydrodipicolinate synthase: dapA (G4D55_00900), G4D55_01855, dapA (G4D55_10390), dapA (G4D55_17230), dapA (G4D55_19955).
4) (2S,4S)-4-Hydroxy-2,3,4,5-tetrahydrodipicolinate => 2,3,4,5-Tetrahydrodipicolinate. 2,3,4,5-Tetrahydrodipicolinate + NAD+ + H2O <=> (2S,4S)-4-Hydroxy-2,3,4,5-tetrahydrodipicolinate + NADH + H+ (R04198, EC 1.17.1.8). Catalysed by 4-hydroxy-tetrahydrodipicolinate reductase: dapB (G4D55_01850). Alternatively: 2,3,4,5-Tetrahydrodipicolinate + NADP+ + H2O <=> (2S,4S)-4-Hydroxy-2,3,4,5-tetrahydrodipicolinate + NADPH + H+ (R04199, EC 1.17.1.8). Catalysed by 4-hydroxy-tetrahydrodipicolinate reductase: dapB.
5) 2,3,4,5-Tetrahydrodipicolinate <=> LL-2,6-Diaminoheptanedioate. LL-2,6-Diaminoheptanedioate + 2-Oxoglutarate <=> 2,3,4,5-Tetrahydrodipicolinate + L-Glutamate + H2O (R07613, EC 2.6.1.83). Catalysed by LL-diaminopimelate aminotransferase: G4D55_06075.
6) LL-2,6-Diaminoheptanedioate <=> meso-2,6-Diaminoheptanedioate (R02735, EC 5.1.1.7). Catalysed by diaminopimelate epimerase: G4D55_01860.
7) meso-2,6-Diaminoheptanedioate => L-Lysine. meso-2,6-Diaminoheptanedioate <=> L-Lysine + CO2 (R00451, EC 4.1.1.20). Catalysed by diaminopimelate decarboxylase: lysA (G4D55_01870).

Lysine biosynthesis, succinyl-DAP pathway, aspartate => lysine (module M00016, partly present)
1) L-Aspartate => 4-Phospho-L-aspartate. Reaction R00480 (G4D55_01865, G4D55_05310, G4D55_16140), as in step 1 of module M00527.
2) 4-Phospho-L-aspartate => L-Aspartate 4-semialdehyde. Reaction R02291 (G4D55_16145), as in step 2 of module M00527.
3) L-Aspartate 4-semialdehyde => (2S,4S)-4-Hydroxy-2,3,4,5-tetrahydrodipicolinate. Reaction R10147 (dapA, G4D55_01855), as in step 3 of module M00527.
4) (2S,4S)-4-Hydroxy-2,3,4,5-tetrahydrodipicolinate => 2,3,4,5-Tetrahydrodipicolinate. Reaction R04198 (dapB), as in step 4 of module M00527. Alternatively: Reaction R04199 (dapB), as in step 4 of module M00527.
5) 2,3,4,5-Tetrahydrodipicolinate => N-Succinyl-2-L-amino-6-oxoheptanedioate. Reaction R04365. No gene is listed for this step.
6) N-Succinyl-2-L-amino-6-oxoheptanedioate <=> N-Succinyl-LL-2,6-diaminoheptanedioate. N-Succinyl-LL-2,6-diaminoheptanedioate + 2-Oxoglutarate <=> N-Succinyl-2-L-amino-6-oxoheptanedioate + L-Glutamate (R04475, EC 2.6.1.17). Catalysed by acetylornithine/N-succinyldiaminopimelate aminotransferase: G4D55_11745.
7) N-Succinyl-LL-2,6-diaminoheptanedioate => LL-2,6-Diaminoheptanedioate. N-Succinyl-LL-2,6-diaminoheptanedioate + H2O <=> Succinate + LL-2,6-Diaminoheptanedioate (R02734, EC 3.5.1.18). Catalysed by succinyl-diaminopimelate desuccinylase: G4D55_01885, pepV (G4D55_10335), G4D55_19130.
8) LL-2,6-Diaminoheptanedioate <=> meso-2,6-Diaminoheptanedioate. Reaction R02735 (G4D55_01860), as in step 6 of module M00527.
9) meso-2,6-Diaminoheptanedioate => L-Lysine. Reaction R00451 (lysA), as in step 7 of module M00527.

Further reactions
  2,3,4,5-Tetrahydrodipicolinate => N-Acetyl-L-2-amino-6-oxopimelate. 2,3,4,5-Tetrahydrodipicolinate + Acetyl-CoA + H2O <=> N-Acetyl-L-2-amino-6-oxopimelate + CoA (R04364, EC 2.3.1.89). Catalysed by tetrahydrodipicolinate N-acetyltransferase: dapD (G4D55_01845).
  meso-2,6-Diaminoheptanedioate => UDP-N-acetylmuramoyl-L-alanyl-gamma-D-glutamyl-meso-2,6-diaminopimelate. ATP + UDP-N-acetylmuramoyl-L-alanyl-D-glutamate + meso-2,6-Diaminoheptanedioate <=> ADP + Orthophosphate + UDP-N-acetylmuramoyl-L-alanyl-gamma-D-glutamyl-meso-2,6-diaminopimelate (R02788, EC 6.3.2.13). Catalysed by UDP-N-acetylmuramoyl-L-alanyl-D-glutamate--2,6-diaminopimelate ligase: G4D55_11125, G4D55_13220.
  UDP-N-acetylmuramoyl-L-alanyl-gamma-D-glutamyl-meso-2,6-diaminopimelate => UDP-N-acetylmuramoyl-L-alanyl-D-glutamyl-6-carboxy-L-lysyl-D-alanyl-D-alanine. ATP + UDP-N-acetylmuramoyl-L-alanyl-gamma-D-glutamyl-meso-2,6-diaminopimelate + D-Alanyl-D-alanine <=> ADP + Orthophosphate + UDP-N-acetylmuramoyl-L-alanyl-D-glutamyl-6-carboxy-L-lysyl-D-alanyl-D-alanine (R04617, EC 6.3.2.10). Catalysed by UDP-N-acetylmuramoyl-tripeptide--D-alanyl-D-alanine ligase: G4D55_05675, G4D55_13025.
  L-Homoserine <=> L-Aspartate 4-semialdehyde. L-Homoserine + NAD+ <=> L-Aspartate 4-semialdehyde + NADH + H+ (R01773, EC 1.1.1.3). Catalysed by homoserine dehydrogenase: G4D55_16135.
  L-Homoserine <=> L-Aspartate 4-semialdehyde. L-Homoserine + NADP+ <=> L-Aspartate 4-semialdehyde + NADPH + H+ (R01775, EC 1.1.1.3). Catalysed by homoserine dehydrogenase: G4D55_16135.

Compounds on the reference map, across all species
Acetyl-CoA; 2-Oxoglutarate; L-Lysine; L-Aspartate; L-Homoserine; 2-Oxoadipate; L-Aspartate 4-semialdehyde; N6-(L-1,3-Dicarboxypropyl)-L-lysine; LL-2,6-Diaminoheptanedioate; meso-2,6-Diaminoheptanedioate; L-2-Aminoadipate; (R)-2-Hydroxybutane-1,2,4-tricarboxylate; 4-Phospho-L-aspartate; L-2-Amino-6-oxoheptanedioate; 2,3,4,5-Tetrahydrodipicolinate; (Z)-But-1-ene-1,2,4-tricarboxylate; L-2-Aminoadipate 6-semialdehyde; N6-Acetyl-LL-2,6-diaminoheptanedioate; N-Succinyl-LL-2,6-diaminoheptanedioate; N-Succinyl-2-L-amino-6-oxoheptanedioate; UDP-N-acetylmuramoyl-L-alanyl-gamma-D-glutamyl-meso-2,6-diaminopimelate; UDP-N-acetylmuramoyl-L-alanyl-D-glutamyl-6-carboxy-L-lysyl-D-alanyl-D-alanine; alpha-Aminoadipoyl-S-acyl enzyme; N-Acetyl-L-2-amino-6-oxopimelate; L-2-Aminoadipate adenylate; Homoisocitrate; L-Pyrrolysine; LysW-gamma-L-alpha-aminoadipate; LysW-gamma-L-alpha-aminoadipyl 6-phosphate; LysW-gamma-L-alpha-aminoadipate 6-semialdehyde; LysW-gamma-L-lysine; (2S,4S)-4-Hydroxy-2,3,4,5-tetrahydrodipicolinate; (2R,3R)-3-Methylornithine; (2R,3R)-3-Methylornithinyl-N6-lysine; (2R,3R)-3-Methylglutamyl-5-semialdehyde-N6-lysine

Modules complete in this genome
  Lysine biosynthesis, DAP aminotransferase pathway, aspartate => lysine (M00527)

Related pathways
  Glycolysis / Gluconeogenesis; Citrate cycle (TCA cycle); Alanine, aspartate and glutamate metabolism; Glycine, serine and threonine metabolism; Lysine degradation; Peptidoglycan biosynthesis; Pyruvate metabolism
